Pathway: Homologous recombination - Oenanthe melanoleuca (Eastern black-eared wheatear)
KEGG pathway oma03440
Organism: Oenanthe melanoleuca (Eastern black-eared wheatear) (Eukaryotes > Animals > Birds > Passeriformes)
Genes are placed on KEGG's reference pathway by orthology. The organism may not use every step.
Class: Genetic Information Processing > Replication and repair

Homologous recombination (HR) is essential for the accurate repair of DNA double-strand breaks (DSBs), potentially lethal lesions. HR takes place in the late S-G2 phase of the cell cycle and involves the generation of a single-stranded region of DNA, followed by strand invasion, formation of a Holliday junction, DNA synthesis using the intact strand as a template, branch migration and resolution. It is investigated that RecA/Rad51 family proteins play a central role. The breast cancer susceptibility protein Brca2 and the RecQ helicase BLM (Bloom syndrome mutated) are tumor suppressors that maintain genome integrity, at least in part, through HR.

Interactions and regulation (reference wiring, genes placed by orthology)
Key: -> activation, -| inhibition, => induced expression, =| repressed expression, --- binding, -+- dissociation, ..> indirect effect, -/- lost interaction, ... state change.
ATM phosphorylates BRCA1
BRCA1 --- BRIP1; BARD1; RBBP8; PALB2; ABRAXAS1
BRCA1 is linked to BRCA2 (relation type not given)
RBBP8 --- MRE11
BRIP1 --- TOPBP1
PALB2 --- BRCA2
RAD50 --- MRE11; RBBP8
RAD50 is linked to NBN (relation type not given)
BABAM1 --- BABAM2; BRCC3; ABRAXAS1
BABAM1 is linked to UIMC1 (relation type not given)
SYCP3 -| BRCA2

Genes
PNPT1 (130250569): polyribonucleotide nucleotidyltransferase 1, mitochondrial [K00962; EC 2.7.7.8]
CDK1 (130254878): cyclin-dependent kinase 1 [K02087; EC 2.7.11.22, 2.7.11.23]
CDK2 (130265700): cyclin-dependent kinase 2 isoform X1 [K02206; EC 2.7.11.22]
MCM5 (130248430): DNA replication licensing factor MCM5 [K02209; EC 5.6.2.3]
MCM4 (130266870): DNA replication licensing factor MCM4 [K02212; EC 5.6.2.3]
CHEK1 (130262435): serine/threonine-protein kinase Chk1 [K02216; EC 2.7.11.1]
POLD2 (130261862): DNA polymerase delta subunit 2 isoform X1 [K02328]
MCM2 (130258458): DNA replication licensing factor MCM2 [K02540; EC 5.6.2.3]
MCM3 (130251635): DNA replication licensing factor MCM3 [K02541; EC 5.6.2.3]
MCM6 (130255734): DNA replication licensing factor MCM6 [K02542; EC 5.6.2.3]
RAD1 (130264803): cell cycle checkpoint protein RAD1 [K02830; EC 3.1.11.2]
SSBP1 (130248704): single-stranded DNA-binding protein, mitochondrial [K03111]
TOP3A (130259259): DNA topoisomerase 3-alpha [K03165; EC 5.6.2.1]
TOP3B (130259592): DNA topoisomerase 3-beta-1 [K03165; EC 5.6.2.1]
POLD3 (130257388): DNA polymerase delta subunit 3 isoform X1 [K03504]
POLD4 (130253391): DNA polymerase delta subunit 4 [K03505]
RAD51 (130254506): DNA repair protein RAD51 homolog 1 [K04482]
ATM (130253679): serine-protein kinase ATM isoform X1 [K04728; EC 2.7.11.1]
ATR (130256972): serine/threonine-protein kinase ATR isoform X1 [K06640; EC 2.7.11.1]
CHEK2 (130259820): serine/threonine-protein kinase Chk2 isoform X1 [K06641; EC 2.7.11.1]
RAD17 (130264778): cell cycle checkpoint protein RAD17 isoform X1 [K06662]
RPA1 (130260771): replication protein A 70 kDa DNA-binding subunit [K07466]
MLH1 (130248964): DNA mismatch repair protein Mlh1 isoform X1 [K08734]
MSH6 (130250745): DNA mismatch repair protein Msh6 [K08737]
BRCA2 (130252184): breast cancer type 2 susceptibility protein [K08775]
MUS81 (130262758): crossover junction endonuclease MUS81 [K08991; EC 3.1.22.-]
SLX4 (130259384): structure-specific endonuclease subunit SLX4 [K10484]
UBE2N (130248325): ubiquitin-conjugating enzyme E2 N [K10580; EC 2.3.2.23]
HERC2 (130253315): E3 ubiquitin-protein ligase HERC2 [K10595; EC 2.3.2.26]
BRCA1 (130264186): LOW QUALITY PROTEIN: breast cancer type 1 susceptibility protein [K10605; EC 2.3.2.27]
RAD18 (130258375): E3 ubiquitin-protein ligase RAD18 [K10627; EC 2.3.2.27]
RNF8 (130250776): E3 ubiquitin-protein ligase RNF8 isoform X1 [K10667; EC 2.3.2.27]
BARD1 (130255786): BRCA1-associated RING domain protein 1 [K10683]
UBE2V2 (130249041): ubiquitin-conjugating enzyme E2 variant 2 [K10704]
UBE2V1 (130261262): ubiquitin-conjugating enzyme E2 variant 1 [K10704]
TOPBP1 (130249928): DNA topoisomerase 2-binding protein 1 isoform X1 [K10728]
RECQL4 (130249576): LOW QUALITY PROTEIN: ATP-dependent DNA helicase Q4 [K10730; EC 5.6.2.4]
RPA2 (130262212): replication protein A 32 kDa subunit [K10739]
RPA3 (130250404): replication protein A 14 kDa subunit [K10740]
DNA2 (130254786): DNA replication ATP-dependent helicase/nuclease DNA2 [K10742; EC 5.6.2.3, 3.1.-.-]
EXO1 (130250541): exonuclease 1 isoform X1 [K10746; EC 3.1.-.-]
MRE11 (130253906): double-strand break repair protein MRE11 [K10865]
RAD50 (130258769): DNA repair protein RAD50 [K10866; EC 3.6.-.-]
NBN (130250337): nibrin isoform X1 [K10867]
RAD51B (130253772): DNA repair protein RAD51 homolog 2 [K10869]
RAD51C (130261068): DNA repair protein RAD51 homolog 3 isoform X1 [K10870]
RAD51D (130260711): DNA repair protein RAD51 homolog 4 [K10871]
RAD52 (130261954): DNA repair protein RAD52 homolog isoform X1 [K10873]
RAD54L (130256230): DNA repair and recombination protein RAD54-like [K10875; EC 5.6.2.-]
RAD54B (130249718): DNA repair and recombination protein RAD54B isoform X1 [K10877; EC 5.6.2.-]
XRCC2 (130250005): DNA repair protein XRCC2 [K10879]
XRCC3 (130253969): DNA repair protein XRCC3 isoform X1 [K10880]
EME1 (130260321): crossover junction endonuclease EME1 [K10882; EC 3.1.22.-]
FANCM (130254343): Fanconi anemia group M protein [K10896]
PALB2 (130259129): partner and localizer of BRCA2 isoform X1 [K10897]
WRN (130252384): bifunctional 3'-5' exonuclease/ATP-dependent helicase WRN isoform X1 [K10900; EC 5.6.2.4]
BLM (130257556): recQ-like DNA helicase BLM [K10901; EC 5.6.2.4]
RECQL5 (130260623): ATP-dependent DNA helicase Q5 isoform X1 [K10902; EC 5.6.2.4]
HUS1 (130249611): checkpoint protein HUS1 isoform X1 [K10903]
ATRIP (130258215): ATR-interacting protein isoform X1 [K10905]
RMI1 (130264697): recQ-mediated genome instability protein 1 [K10990]
RAD9A (130253392): cell cycle checkpoint control protein RAD9A [K10994; EC 3.1.11.2]
RTEL1 (130261187): regulator of telomere elongation helicase 1 isoform X1 [K11136; EC 5.6.2.3]
130258521: histone H2A type 2-B [K11251]
130261875: histone H2A.V [K11251]
130267117: histone H2A-IV [K11251]
PDS5A (130252033): sister chromatid cohesion protein PDS5 [K11267]
PDS5B (130252637): sister chromatid cohesion protein PDS5 [K11267]
130258200: histone H1.10 [K11275]
130267102: histone H1.10-like [K11275]
130267104: histone H1.01 [K11275]
130267105: histone H1 [K11275]
BRCC3 (130253197): lys-63-specific deubiquitinase BRCC36 [K11864; EC 3.4.19.-]
BABAM2 (130251933): BRISC and BRCA1-A complex member 2 [K12173]
PIF1 (130256135): ATP-dependent DNA helicase PIF1 isoform X1 [K15255; EC 5.6.2.3]
GEN1 (130250925): flap endonuclease GEN homolog 1 [K15338; EC 3.1.-.-]
BRIP1 (130261016): Fanconi anemia group J protein isoform X1 [K15362; EC 5.6.2.3]
RMI2 (130259452): recQ-mediated genome instability protein 2 [K15365]
PIAS4 (130264416): E3 SUMO-protein ligase PIAS4 [K16065; EC 2.3.2.27]
SYCP3 (130262488): synaptonemal complex protein 3 [K19528]
RBBP8 (130249920): DNA endonuclease RBBP8 [K20773; EC 3.1.-.-]
ABRAXAS1 (130252835): BRCA1-A complex subunit Abraxas 1 [K20774]
UIMC1 (130258619): BRCA1-A complex subunit RAP80 isoform X1 [K20775]
BABAM1 (130264297): BRISC and BRCA1-A complex member 1 [K20776]
RNF168 (130256584): E3 ubiquitin-protein ligase RNF168 [K20779; EC 2.3.2.31]
TP53BP1 (130257517): TP53-binding protein 1 isoform X1 [K20915]
NSMCE2 (130248922): E3 SUMO-protein ligase NSE2 [K22756; EC 2.3.2.-]
FIGNL1 (130249274): fidgetin-like protein 1 [K22766; EC 5.6.2.-]
SMC5 (130265138): structural maintenance of chromosomes protein 5 [K22803]
SMC6 (130250924): structural maintenance of chromosomes protein 6 isoform X1 [K22804]
130266582: DNA repair-scaffolding protein-like isoform X1 [K22806]
130262840: non-structural maintenance of chromosomes element 3 homolog isoform X1 [K22823]
NSMCE4A (130255124): non-structural maintenance of chromosomes element 4 homolog A [K22825]
ZSWIM7 (130260901): zinc finger SWIM domain-containing protein 7 [K25770]
SLF1 (130264904): SMC5-SMC6 complex localization factor protein 1 isoform X1 [K26126]
SLF2 (130254916): SMC5-SMC6 complex localization factor protein 2 isoform X1 [K26127]
